EMBL GEMs Actinopolyspora righensis DSM 45501: Purine and Pyrimidine Biosynthesis
Organism: Actinopolyspora righensis DSM 45501
20 reactions and 21 genes.
The model file names no subsystems; reactions are grouped by the subsystem or pathway that their identifiers have in BiGG, VMH, KEGG or MetaCyc, so a group may be only a fragment of its pathway.

reaction | equation | compartment | EC | gene rule | PMID
ADSS: Adenylosuccinate synthase | L-Aspartate + GTP + IMP → N6-(1,2-Dicarboxyethyl)-AMP + GDP + 2 H+ + Phosphate | cytosol | 6.3.4.4 | WP_092980608.1 | -
ADSL1r: Adenylsuccinate lyase | N6-(1,2-Dicarboxyethyl)-AMP ⇌ AMP + Fumarate | cytosol | 4.3.2.2 | WP_092980579.1 | -
ADSL2r: Adenylosuccinate lyase | (S)-2-[5-Amino-1-(5-phospho-D-ribosyl)imidazole-4-carboxamido]succinate ⇌ 5-Amino-1-(5-Phospho-D-ribosyl)imidazole-4-carboxamide + Fumarate | cytosol | 4.3.2.2 | WP_092980579.1 | -
AICART: Phosphoribosylaminoimidazolecarboxamide formyltransferase | 10-Formyltetrahydrofolate + 5-Amino-1-(5-Phospho-D-ribosyl)imidazole-4-carboxamide ⇌ 5-Formamido-1-(5-phospho-D-ribosyl)imidazole-4-carboxamide + 5,6,7,8-Tetrahydrofolate | cytosol | 2.1.2.3 | WP_092979495.1 | -
IMPC: IMP cyclohydrolase | H2O + IMP ⇌ 5-Formamido-1-(5-phospho-D-ribosyl)imidazole-4-carboxamide | cytosol | 3.5.4.10 | WP_092979495.1 | -
GARFT: Phosphoribosylglycinamide formyltransferase | 10-Formyltetrahydrofolate + N1-(5-Phospho-D-ribosyl)glycinamide ⇌ N2-Formyl-N1-(5-phospho-D-ribosyl)glycinamide + H+ + 5,6,7,8-Tetrahydrofolate | cytosol | 2.1.2.2 | - | -
PRFGS: Phosphoribosylformylglycinamidine synthase | ATP + N2-Formyl-N1-(5-phospho-D-ribosyl)glycinamide + L-Glutamine + H2O → ADP + 2-(Formamido)-N1-(5-phospho-D-ribosyl)acetamidine + L-Glutamate + H+ + Phosphate | cytosol | 6.3.5.3 | WP_092978228.1 and WP_092978230.1 | -
PRAIS: Phosphoribosylaminoimidazole synthase | ATP + 2-(Formamido)-N1-(5-phospho-D-ribosyl)acetamidine → ADP + 5-amino-1-(5-phospho-D-ribosyl)imidazole + 2 H+ + Phosphate | cytosol | 6.3.3.1 | WP_092977093.1 | -
ASPCT: Aspartate carbamoyltransferase | L-Aspartate + Carbamoyl phosphate → N-Carbamoyl-L-aspartate + H+ + Phosphate | cytosol | 2.1.3.2 | WP_092981541.1 | -
DHORTS: Dihydroorotase | (S)-Dihydroorotate + H2O ⇌ N-Carbamoyl-L-aspartate + H+ | cytosol | 3.5.2.3 | WP_092981376.1 | -
CTPS2: CTP synthase (glutamine) | ATP + L-Glutamine + H2O + UTP → ADP + CTP + L-Glutamate + 2 H+ + Phosphate | cytosol | 6.3.4.2 | WP_092981111.1 | -
DHORDi: Dihydoorotic acid dehydrogenase  irreversible | (S)-Dihydroorotate + O2 → Hydrogen peroxide + Orotate | cytosol | 1.3.99.11 | - | -
ORPT: Orotate phosphoribosyltransferase | Orotidine 5'-phosphate + Diphosphate ⇌ Orotate + 5-Phospho-alpha-D-ribose 1-diphosphate | cytosol | 2.4.2.10 | WP_092980824.1 | -
GLUPRT: Glutamine phosphoribosyldiphosphate amidotransferase | L-Glutamine + H2O + 5-Phospho-alpha-D-ribose 1-diphosphate → L-Glutamate + Diphosphate + 5-Phospho-beta-D-ribosylamine | cytosol | 2.4.2.14 | WP_092977096.1 or WP_092977543.1 | -
PRAGSr: Phosphoribosylglycinamide synthase | ATP + Glycine + 5-Phospho-beta-D-ribosylamine ⇌ ADP + N1-(5-Phospho-D-ribosyl)glycinamide + H+ + Phosphate | cytosol | 6.3.4.13 | WP_092980606.1 | -
IMPD: IMP dehydrogenase | H2O + IMP + NAD+ → H+ + NADH + Xanthosine 5'-phosphate | cytosol | 1.1.1.205 | WP_092972777.1 or (WP_092922962.1 and WP_092979471.1 and WP_092979696.1) | -
GMPS: GMP synthase | ATP + Ammonium + Xanthosine 5'-phosphate → AMP + GMP + 2 H+ + Diphosphate | cytosol | 6.3.5.2 | WP_092979353.1 | -
GMPS2: GMP synthase | ATP + L-Glutamine + H2O + Xanthosine 5'-phosphate → AMP + L-Glutamate + GMP + 2 H+ + Diphosphate | cytosol | 6.3.5.2 | WP_092979353.1 or WP_092979576.1 | -
OMPDC: Orotidine-5'-phosphate decarboxylase | H+ + Orotidine 5'-phosphate → CO2 + UMP | cytosol | 4.1.1.23 | WP_092981368.1 | -
PRASCSi: Phosphoribosylaminoimidazolesuccinocarboxamide synthase | 5-amino-1-(5-phospho-D-ribosyl)imidazole-4-carboxylate + L-Aspartate + ATP → (S)-2-[5-Amino-1-(5-phospho-D-ribosyl)imidazole-4-carboxamido]succinate + ADP + H+ + Phosphate | cytosol | 6.3.2.6 | WP_092980577.1 | -

Genes: WP_092980579.1, WP_092980608.1, WP_092979495.1, WP_092981541.1, WP_092981111.1, WP_092981376.1, WP_092977096.1, WP_092977543.1, WP_092979353.1, WP_092979576.1, WP_092972777.1, WP_092922962.1, WP_092979471.1, WP_092979696.1, WP_092981368.1, WP_092980824.1, WP_092980606.1, WP_092977093.1, WP_092980577.1, WP_092978228.1, WP_092978230.1